Linoleic acid metabolism in Mycobacterium liflandii (strain 128FXT)
Subsystem of Path2Models BMID000000142098, a genome-scale metabolic model of Mycobacterium liflandii (strain 128FXT). It holds 1 reaction and 2 genes.
The model assigns no subsystems; reactions are grouped by the KEGG pathway of their KEGG reaction, so a group may be only a fragment of its pathway. Arrows are two-way because the pipeline did not curate directions.

1. Linoleoyl-CoA,hydrogen-donor:oxygen oxidoreductase, EC 1.14.19.-, 1.14.19.3
   2 H2O + gamma-linolenate + an oxidized electron acceptor <-> AH2 + linoleate + dioxygen  (intracellular)
   Genes: MULP_01483 or MULP_01484

Genes: MULP_01483, MULP_01484